UDP-N-acetyl-alpha-D-glucosamine biosynthesis in Pelagerythrobacter aerophilus

Class: Nucleotide-sugar biosynthesis. Proteins placed by automatic annotation (unreviewed entries).

Sub-pathway: UDP-N-acetyl-alpha-D-glucosamine from N-acetyl-alpha-D-glucosamine 1-phosphate
Step 1 of 1: UDP-N-acetylglucosamine diphosphorylase (EC 2.7.7.23); glucosamine-1-phosphate N-acetyltransferase (EC 2.3.1.157). Genes: glmU (D2V04_11360, A0A418NGI1)
  N-acetyl-alpha-D-glucosamine 1-phosphate + UTP + H(+) = UDP-N-acetyl-alpha-D-glucosamine + diphosphate [RHEA:13509]
  alpha-D-glucosamine 1-phosphate + acetyl-CoA = N-acetyl-alpha-D-glucosamine 1-phosphate + CoA + H(+) [RHEA:13725]
